Protein homeostasis > ubiquitin-proteasome system > ubiquitin-fold protein conjugation > ubiquitin conjugation (ubiquitylation) > ubiquitin-ligase E3 activities > U-Box E3 ligase activities > bifunctional co-chaperone and E3 ubiquitin ligase (CHIP)
Carica papaya, MapMan bin assignment (PLAZA 5.0)

Identifier: 19.2.2.1.4.2.3
Parent bin: Protein homeostasis > ubiquitin-proteasome system > ubiquitin-fold protein conjugation > ubiquitin conjugation (ubiquitylation) > ubiquitin-ligase E3 activities > U-Box E3 ligase activities

Genes assigned to this bin (1):
- Cpa.g.sc8.96
